MapMan bin: Cell wall organisation > hemicellulose > mixed-linked glucan > D-glucan synthase (CSLH)
Species: Miscanthus sinensis
Database: MapMan bin assignment (PLAZA 5.0)
Identifier: 21.2.4.2
Parent bin: Cell wall organisation > hemicellulose > mixed-linked glucan

Genes assigned to this bin (2):
- Misin11G077700
- Misin07G439700
